Organism: Arabidopsis thaliana
Source: MapMan bin assignment (Mercator4 X4, Ensembl Plants 39)

ATPase core components (29):
- ASG3 (SNF2 domain-containing protein / helicase domain-containing protein)
- AT1G02670 (P-loop containing nucleoside triphosphate hydrolases superfamily protein)
- AT1G05120 (Helicase protein with RING/U-box domain-containing protein)
- AT1G11100 (SNF2 domain-containing protein / helicase domain-containing protein / zinc finger protein-like protein)
- AT1G50410 (SNF2 domain-containing protein / helicase domain-containing protein / zinc finger protein-like protein)
- AT2G40770 (RING-finger, DEAD-like helicase, PHD and SNF2 domain-containing protein)
- AT3G16600 (SNF2 domain-containing protein / helicase domain-containing protein / zinc finger protein-like protein)
- AT3G20010 (SNF2 domain-containing protein / helicase domain-containing protein / zinc finger protein-like protein)
- AT3G54460 (SNF2 domain-containing protein / helicase domain-containing protein / F-box family protein)
- AT5G05130 (DNA/RNA helicase protein)
- AT5G07810 (SNF2 domain-containing protein / helicase domain-containing protein / HNH endonuclease domain-containing protein)
- ATRX (P-loop containing nucleoside triphosphate hydrolases superfamily protein)
- BRM (transcription regulatory protein SNF2)
- CHR11 (chromatin-remodeling protein 11)
- CHR17
- CHR18
- CHR23 (homeotic protein regulator)
- CHR24
- CHR4
- CHR5
- CHR8
- DRD1 (SNF2 domain-containing protein / helicase domain-containing protein)
- EDA16 (SNF2 domain-containing protein / helicase domain-containing protein / zinc finger protein-like protein)
- INO80 (DNA helicase INO80-like protein)
- PKL
- PKR2
- RAD54 (DNA repair/recombination protein)
- RGD3 (ROOT GROWTH DEFECTIVE 3)
- SYD (P-loop containing nucleoside triphosphate hydrolases superfamily protein)

Additional core components (7):
AT3G01890, BSH, CHB3, CHC1, SWI3A, SWI3B, SWI3C

RVB helicase component (1):
AT3G49830

SWR1 complex (4):
- PIE1 (SNF2 domain-containing protein / helicase domain-containing protein)
- SWC2 (DNA binding protein SWC2)
- ARP4 (actin-related protein 4)
- AT2G47210 (myb-like transcription factor family protein)

MapMan bin: Chromatin organisation > chromatin remodeling complexes
Identifier: 12.4
Parent bin: Chromatin organisation
Child terms with annotated genes: Chromatin organisation > chromatin remodeling complexes > ATPase core components (29); Chromatin organisation > chromatin remodeling complexes > additional core components (7); Chromatin organisation > chromatin remodeling complexes > RVB helicase component (1); Chromatin organisation > chromatin remodeling complexes > SWR1 complex (4)
